L-phenylalanine biosynthesis in Niallia nealsonii

Class: Amino-acid biosynthesis. Proteins placed by automatic annotation (unreviewed entries).

Sub-pathway: phenylpyruvate from prephenate
Step 1 of 1: prephenate dehydratase (EC 4.2.1.51). Genes: CWS01_06330 (A0A2N0Z4K4)
  prephenate + H(+) = 3-phenylpyruvate + CO2 + H2O [RHEA:21648]
